Organism: Ammonifex thiophilus. Proteins placed by automatic annotation (unreviewed entries).

Other members. Genes: efp (DXX99_08970, A0A3D8P3Z4)

Pathway: polypeptide chain elongation (protein biosynthesis) in Ammonifex thiophilus.
